Glycerolipid metabolism - Pontibacter sp. SGAir0037
KEGG pathway pont00561
Organism: Pontibacter sp. SGAir0037 (Prokaryotes > Bacteria > Bacteroidota > Pontibacter)
Projected from a reference pathway through KEGG orthologs, so not all of it need apply to this organism.
Only part of this genome's gene assignments is listed here.
Class: Metabolism > Lipid metabolism

## Reactions
  Acyl phosphate + sn-Glycerol 3-phosphate => 1-Acyl-sn-glycerol 3-phosphate. Acyl phosphate + sn-Glycerol 3-phosphate <=> 1-Acyl-sn-glycerol 3-phosphate + Orthophosphate (R12241, EC 2.3.1.275). Catalysed by acyl phosphate:glycerol-3-phosphate acyltransferase: plsY (C1N53_19750).
